# Protein biosynthesis > translation initiation > Pre-Initiation Complex (PIC) module > eIF2 Met-tRNA binding factor activity > eIF2 Met-tRNA binding factor complex > component eIF2-beta

Organism: Hordeum vulgare
Source: MapMan bin assignment (PLAZA 5.0)

Genes assigned to this bin (2):
- Horvu_MOREX_2H01G115100
- Horvu_MOREX_4H01G271500

Identifier: 17.4.1.2.1.2
Parent bin: Protein biosynthesis > translation initiation > Pre-Initiation Complex (PIC) module > eIF2 Met-tRNA binding factor activity > eIF2 Met-tRNA binding factor complex
